# Vesicle trafficking > Golgi-ER retrograde trafficking > vesicle tethering

Organism: Quercus lobata
Source: MapMan bin assignment (PLAZA 5.0)

Vesicle trafficking > Golgi-ER retrograde trafficking > vesicle tethering > COG tethering complex (14):
EYE, LOC115955849, LOC115969407, LOC115975788, LOC115977368, QL01p051611, QL01p051624, QL01p051634, QL02p096242, QL02p096254, QL08p044839, QL10p003704, QL10p004063, QL12p003889

Vesicle trafficking > Golgi-ER retrograde trafficking > vesicle tethering > DSL1 tethering complex (5):
LOC115982727, MAG2, LOC115968606, LOC115955620, QL01p037797

Identifier: 22.2.3
Parent bin: Vesicle trafficking > Golgi-ER retrograde trafficking
Child terms with annotated genes: Vesicle trafficking > Golgi-ER retrograde trafficking > vesicle tethering > COG tethering complex (14); Vesicle trafficking > Golgi-ER retrograde trafficking > vesicle tethering > DSL1 tethering complex (5)
